Protein lipoylation via exogenous pathway in Chryseomicrobium excrementi

Class: Protein modification. Proteins placed by automatic annotation (unreviewed entries).

Sub-pathway: protein N(6)-(lipoyl)lysine from lipoate
Step 1 of 2: lipoate--protein ligase (EC 6.3.1.20). Genes: CQS04_04250 (A0A2M9F3R4)
  L-lysyl-[lipoyl-carrier protein] + (R)-lipoate + ATP = N(6)-[(R)-lipoyl]-L-lysyl-[lipoyl-carrier protein] + AMP + diphosphate + H(+) [RHEA:49288]
